MapMan bin: Protein homeostasis > protein quality control > ER Quality Control (ERQC) machinery > BiP chaperone system > co-chaperone (ERdj7)
Species: Chenopodium quinoa
Database: MapMan bin assignment (MapMan store resource 546)
Identifier: 19.1.1.2.4
Parent bin: Protein homeostasis > protein quality control > ER Quality Control (ERQC) machinery > BiP chaperone system

Genes assigned to this bin (2):
- aur62022013-ra
- aur62012642-ra
